S-adenosyl-L-methionine biosynthesis in Enterococcus dispar ATCC 51266

Class: Amino-acid biosynthesis. Proteins placed by automatic annotation (unreviewed entries).

Sub-pathway: S-adenosyl-L-methionine from L-methionine
Step 1 of 1: methionine adenosyltransferase (EC 2.5.1.6). Genes: metK (OMK_01868, S0K8J6)
  L-methionine + ATP + H2O = S-adenosyl-L-methionine + phosphate + diphosphate [RHEA:21080]
